Pathway: Ascorbate and aldarate metabolism - Parageobacillus sp. KH3-4
KEGG pathway parg00053
Organism: Parageobacillus sp. KH3-4 (Prokaryotes > Bacteria > Bacilli > Parageobacillus)
Genes are placed on KEGG's reference pathway by orthology. The organism may not use every step.
Class: Metabolism > Carbohydrate metabolism

## UDP-GlcA/GalA biosynthesis, UDP-Glc => UDP-GlcA => UDP-GalA (module M00999, complete in this genome)
(1) UDP-glucose => UDP-glucuronate. UDP-glucose + H2O + 2 NAD+ <=> UDP-glucuronate + 2 NADH + 2 H+ (R00286, EC 1.1.1.22). Catalysed by UDPglucose 6-dehydrogenase: rkpK (PspKH34_36130).
(2) UDP-glucuronate <=> UDP-D-galacturonate (R01385, EC 5.1.3.6). Catalysed by UDP-glucuronate 4-epimerase: PspKH34_08010.

## Further reactions
* Ascorbate => L-Ascorbate 6-phosphate. Protein N(pi)-phospho-L-histidine + Ascorbate <=> Protein histidine + L-Ascorbate 6-phosphate (R07671, EC 2.7.1.194). Catalysed by ascorbate PTS system EIIA or EIIAB component: PspKH34_23280; ascorbate PTS system EIIB component: PspKH34_23270, PspKH34_23410; ascorbate PTS system EIIC component: ulaA_1 (PspKH34_23260), ulaA_2 (PspKH34_23400).
* L-Ribulose 5-phosphate <=> D-Xylulose 5-phosphate (R05850, EC 5.1.3.4). Catalysed by L-ribulose-5-phosphate 4-epimerase: araD (PspKH34_21390).
* D-Glucuronolactone <=> D-Glucarate. D-Glucuronolactone + NAD+ + 2 H2O <=> D-Glucarate + NADH + H+ (R02957, EC 1.2.1.3). Catalysed by aldehyde dehydrogenase (NAD+): dhaS (PspKH34_14240), aldY_1 (PspKH34_15120), aldY_2 (PspKH34_19620).
* 2,5-Dioxopentanoate <=> 2-Oxoglutarate. 2,5-Dioxopentanoate + NADP+ + H2O <=> 2-Oxoglutarate + NADPH + H+ (R00264, EC 1.2.1.3). Catalysed by aldehyde dehydrogenase (NAD+): dhaS, aldY_1, aldY_2.
* 2-Dehydro-3-deoxy-D-xylonate <=> 2,5-Dioxopentanoate. 2-Dehydro-3-deoxy-D-xylonate <=> 2,5-Dioxopentanoate + H2O (R09186, EC 4.2.1.141). Catalysed by 2-dehydro-3-deoxy-D-arabinonate dehydratase: PspKH34_22190.

## Modules complete in this genome
* UDP-GlcA/GalA biosynthesis, UDP-Glc => UDP-GlcA => UDP-GalA (M00999)
